AGORA2 Paraclostridium bifermentans MGYG HGUT 00024: Citric acid cycle
Organism: Paraclostridium bifermentans MGYG HGUT 00024
12 reactions and 11 genes.
Reactions are grouped by the subsystem they have in other AGORA2 strains.

1. 2-oxoglutarate synthase (rev), EC 1.2.7.3
   CO2 + Reduced ferredoxin + Succinyl-CoA <=> 2-Oxoglutarate + CoA + Oxidized ferredoxin + H+  (cytoplasm)
   Genes: Paraclostridium_bifermentans_MGYG_HGUT_00024__.RAST.CDS.2355 or Paraclostridium_bifermentans_MGYG_HGUT_00024__.RAST.CDS.999 or Paraclostridium_bifermentans_MGYG_HGUT_00024__.RAST.CDS.2357 or Paraclostridium_bifermentans_MGYG_HGUT_00024__.RAST.CDS.1001 or Paraclostridium_bifermentans_MGYG_HGUT_00024__.RAST.CDS.2356 or Paraclostridium_bifermentans_MGYG_HGUT_00024__.RAST.CDS.1000 or Paraclostridium_bifermentans_MGYG_HGUT_00024__.RAST.CDS.2354 or Paraclostridium_bifermentans_MGYG_HGUT_00024__.RAST.CDS.998
   MetaNetX MNXR84838

2. succinate dehyrdogenase, EC 1.3.99.1
   FADH2 + Ubiquinone-8 <=> FAD + Ubiquinol-8  (cytoplasm)
   MetaNetX MNXR84240

3. Aconitase, EC 4.2.1.3
   Citrate <=> Isocitrate  (cytoplasm)
   Rhea 10339; KEGG R01324; MetaNetX MNXR95384

4. Isocitrate Dehydrogenase (NADP), EC 1.1.1.42
   Isocitrate + NADP+ => 2-Oxoglutarate + CO2 + NADPH  (cytoplasm)

5. citrate synthase, EC 2.3.3.1, 2.3.3.16, 2.3.3.3
   Acetyl-CoA + H2O + Oxaloacetate => Citrate + CoA + H+  (cytoplasm)

6. fumarate reductase, EC 1.3.99.1
   2-Demethylmenaquinol 8 + Fumarate => 2-Demethylmenaquinone 8 + Succinate  (cytoplasm)
   MetaNetX MNXR69006

7. succinate dehydrogenase, EC 1.3.5.2
   FAD + Succinate <=> FADH2 + Fumarate  (cytoplasm)
   MetaNetX MNXR82874

8. fumarate reductase, EC 1.3.99.1
   Fumarate + Ubiquinol-8 => Ubiquinone-8 + Succinate  (cytoplasm)

9. succinate dehydrogenase (irreversible), EC 1.3.5.2
   Ubiquinone-8 + Succinate => Fumarate + Ubiquinol-8  (cytoplasm)
   MetaNetX MNXR69008

10. Fumarase, EC 4.2.1.2
   Fumarate + H2O <=> L-malate  (cytoplasm)
   Genes: Paraclostridium_bifermentans_MGYG_HGUT_00024__.RAST.CDS.3340 or Paraclostridium_bifermentans_MGYG_HGUT_00024__.RAST.CDS.3341
   Rhea 12463; KEGG R01082; MetaNetX MNXR99705

11. Malate Dehydrogenase, EC 1.1.1.299, 1.1.1.37
   L-malate + NAD+ <=> H+ + NADH + Oxaloacetate  (cytoplasm)
   Rhea 21435; KEGG R00342; MetaNetX MNXR101439

12. phosphoenolpyruvate carboxykinase, EC 4.1.1.49
   ATP + Oxaloacetate <=> ADP + CO2 + Phosphoenolpyruvate  (cytoplasm)
   Genes: Paraclostridium_bifermentans_MGYG_HGUT_00024__.RAST.CDS.1719
   MetaNetX MNXR4383

Genes: Paraclostridium_bifermentans_MGYG_HGUT_00024__.RAST.CDS.3340, Paraclostridium_bifermentans_MGYG_HGUT_00024__.RAST.CDS.3341, Paraclostridium_bifermentans_MGYG_HGUT_00024__.RAST.CDS.2355, Paraclostridium_bifermentans_MGYG_HGUT_00024__.RAST.CDS.999, Paraclostridium_bifermentans_MGYG_HGUT_00024__.RAST.CDS.2357, Paraclostridium_bifermentans_MGYG_HGUT_00024__.RAST.CDS.1001, Paraclostridium_bifermentans_MGYG_HGUT_00024__.RAST.CDS.2356, Paraclostridium_bifermentans_MGYG_HGUT_00024__.RAST.CDS.1000, Paraclostridium_bifermentans_MGYG_HGUT_00024__.RAST.CDS.2354, Paraclostridium_bifermentans_MGYG_HGUT_00024__.RAST.CDS.998, Paraclostridium_bifermentans_MGYG_HGUT_00024__.RAST.CDS.1719